Organism: Croceicoccus marinus E4A9, genome GCF_001661675.2 (Alphaproteobacteria); 1 of 1 orthologous groups of one pathway present.

- Eda, 2-keto-3-deoxy-6-phosphogluconate aldolase (COG0800; EC 4.1.2.14): A9D14_RS02785 (WP_066842765.1, 210 aa), A9D14_RS05775 (WP_066843884.1, 210 aa)

Pathway or system: Entner-Doudoroff pathway.
